414765.3 (emmamglass/ProbioticsAndWomensHealth): Amino sugar and nucleotide sugar metabolism
Organism: Vibrio cidicii
24 reactions and 32 genes.
The model file names no subsystems; reactions are grouped by the subsystem or pathway that their identifiers have in BiGG, VMH, KEGG or MetaCyc, so a group may be only a fragment of its pathway.
Gene identifiers with a prefix, such as vvu:VV1_1667, appear to be sequence matches in KEGG and can belong to other species.

1. Atp:D-Glucosamine 6-Phosphotransferase (rxn31936_c), EC 2.7.1.1, 2.7.1.8
   GLUM + ATP ⇌ D-Glucosamine phosphate + ADP + H+  (cytosol)
   Genes: vvu:VV1_1667

2. D-Glucosamine-6-Phosphate Aminohydrolase (Ketol Isomerizing) (rxn15061_c), EC 3.5.99.6
   H2O + D-Glucosamine phosphate ⇌ NH3 + 6-O-phosphonato-beta-D-fructofuranose  (cytosol)
   Genes: vvu:VV2_1200

3. N-Acetyl-D-glucosamine-6-phosphate amidohydrolase (rxn01484_c), EC 3.5.1.25
   H2O + N-Acetyl-D-glucosamine 6-phosphate ⇌ Acetate + D-Glucosamine phosphate  (cytosol)
   Genes: vvy:VV1011

4. Phosphoglucosamine Mutase (rxn32450_c), EC 5.4.2.10
   D-Glucosamine phosphate ⇌ D-Glucosamine1-phosphate  (cytosol)
   Genes: vph:VPUCM_0676

5. Glucosamine-1-Phosphate N-Acetyltransferase (rxn30020_c), EC 2.3.1.157
   D-Glucosamine1-phosphate + Acetyl-CoA → CoA + H+ + N-Acetyl-D-glucosamine1-phosphate  (cytosol)
   Genes: vag:N646_2167 or cya:CYA_1151

6. Udp-N-Acetylglucosamine Diphosphorylase (rxn30068_c), EC 2.7.7.23
   N-Acetyl-D-glucosamine1-phosphate + UTP ⇌ PPi + UDP-N-acetylglucosamine  (cytosol)
   Genes: vag:N646_2167 or cya:CYA_1151

7. Phosphoenolpyruvate:Udp-N-Acetyl-D-Glucosamine 1-Carboxyvinyl-Transferase (rxn00461_c), EC 2.5.1.7
   UDP-N-acetylglucosamine + Phosphoenolpyruvate → UDP-N-acetylglucosamine enolpyruvate + Phosphate  (cytosol)
   Genes: vvy:VV0461 or mpli:E1742_16830

8. UDP-N-acetylmuramate:NADP+ oxidoreductase (rxn02285_c), EC 1.1.1.158, 1.3.1.98
   UDP-MurNAc + NADP ⇌ NADPH + H+ + UDP-N-acetylglucosamine enolpyruvate  (cytosol)
   Genes: vvm:VVMO6_00154

9. UDP-N-acetylmuramate:NADP+ oxidoreductase (rxn02284_c), EC 1.1.1.158, 1.3.1.98
   UDP-MurNAc + NAD ⇌ NADH + H+ + UDP-N-acetylglucosamine enolpyruvate  (cytosol)
   Genes: vvm:VVMO6_00154

10. UDP-N-acetyl-D-glucosamine 4-epimerase (rxn00295_c), EC 5.1.3.2, 5.1.3.7
   UDP-N-acetylglucosamine ⇌ UDP-N-acetyl-D-galactosamine  (cytosol)
   Genes: vna:PN96_12155

11. rxn04703 (rxn04703_c), EC 1.1.1.-
   H2O + 2 NAD + UDP-N-acetyl-D-galactosamine ⇌ UDP-N-acetyl-D-galactosaminuronic acid + 2 NADH + 3 H+  (cytosol)
   Genes: ahj:V469_07065

12. Udp-N-Acetylglucosamine Hydro-Lyase (Inverting; Udp-2-Acetamido-2,6-Dideoxy-Beta-L-Arabino-Hexos-4-Ulose-Forming) (rxn16543_c), EC 4.2.1.115
   UDP-N-acetylglucosamine → UDP-2-acetamido-2,6-dideoxy-beta-L-arabino-4-hexulose + H2O  (cytosol)
   Genes: ppsc:EHS13_00590 or vsc:VSVS12_00342

13. Udp-4-Amino-4,6-Dideoxy-N-Acetyl-Beta-L-Altrosamine:2-Oxoglutarate Aminotransferase (rxn16666_c), EC 2.6.1.92
   UDP-2-acetamido-4-amino-2,4,6-trideoxy-beta-L-altrose + 2-Oxoglutarate ⇌ L-Glutamate + UDP-2-acetamido-2,6-dideoxy-beta-L-arabino-4-hexulose  (cytosol)
   Genes: cni:Calni_0710

14. Protein-N(pai)-phosphohistidine:sugar N(pai)-phosphotransferase (rxn15746_c), EC 2.7.1.69
   N-Acetylmuramate + Protein N-pros-phosphohistidine ⇌ 2-acetamido-3-O-[(1R)-1-carboxylatoethyl]-2-deoxy-6-O-phosphonato-beta-D-glucopyranose + Protein histidine  (cytosol)
   Genes: vha:VIBHAR_01306 or vvu:VV2_1142

15. Protein-N(pai)-phosphohistidine:sugar N(pai)-phosphotransferase (rxn15535_c), EC 2.7.1.69
   N-Acetyl-beta-D-glucosamine + Protein N-pros-phosphohistidine ⇌ N-Acetyl-D-glucosamine 6-phosphate + Protein histidine  (cytosol)
   Genes: gho:AL542_04535

16. N-Acetyl-D-glucosamine 6-phosphate 2-epimerase (rxn01506_c), EC 5.1.3.9
   N-Acetyl-D-glucosamine 6-phosphate ⇌ N-Acetylmannosamine 6-phosphate  (cytosol)
   Genes: sale:EPH95_14850 or len:LEP3755_23670

17. N-Acetylmuramate 6-Phosphate Hydro-Lyase (N-Acetyl-D-Glucosamine 6-Phosphate Forming) (rxn15745_c), EC 4.2.1.126
   2-acetamido-3-O-[(1R)-1-carboxylatoethyl]-2-deoxy-6-O-phosphonato-beta-D-glucopyranose + H2O ⇌ D-Lactate + N-Acetyl-D-glucosamine 6-phosphate  (cytosol)
   Genes: vvm:VVMO6_04530

18. Atp:N-Acetyl-D-Glucosamine 6-Phosphotransferase (rxn15155_c), EC 2.7.1.59
   ATP + N-Acetyl-beta-D-glucosamine ⇌ ADP + H+ + N-Acetyl-D-glucosamine 6-phosphate  (cytosol)
   Genes: vvu:VV1_2570

19. chitobiose N-acetylglucosaminohydrolase (rxn15005_c), EC 3.2.1.52
   Chitobiose + H2O ⇌ 2 N-Acetyl-beta-D-glucosamine  (cytosol)
   Genes: vej:VEJY3_02465 or vvl:VV93_v1c24540 or amd:AMED_6675 or vvm:VVMO6_02282 or vvy:VVA1141 or abra:BN85314460

20. CDP-4-dehydro-3,6-dideoxy-D-glucose:NAD+ 3-oxydoreductase (rxn02432_c), EC 1.17.1.1
   CDP-4-dehydro-3,6-dideoxy-D-glucose + H2O + NAD ⇌ CDP-4-dehydro-6-deoxy-D-glucose + NADH + H+  (cytosol)
   Genes: kie:NCTC12125_00623 or vpd:VAPA_2c08090

21. CDP-4-dehydro-3,6-dideoxy-D-glucose:NADP+ 3-oxydoreductase (rxn02433_c), EC 1.17.1.1
   H2O + NADP + CDP-4-dehydro-3,6-dideoxy-D-glucose ⇌ NADPH + H+ + CDP-4-dehydro-6-deoxy-D-glucose  (cytosol)
   Genes: kie:NCTC12125_00623 or vpd:VAPA_2c08090

22. UDP-2,4-bis(acetamido)-2,4,6-trideoxy-beta-L-altropyranose hydrolase (rxn16675_c), EC 3.6.1.57
   UDP-2,4-bis(acetamido)-2,4,6-trideoxy-beta-L-altropyranose + H2O ⇌ 2,4-Bis(acetamido)-2,4,6-trideoxy-beta-L-altropyranose + UDP  (cytosol)
   Genes: vct:JV59_38535

23. phosphoenolpyruvate:2,4-bis(acetylamino)-2,4,6-trideoxy-beta-L-altropyranose transferase (phosphate-hydrolysing, 2,7-acetylamino-transfering, 2-carboxy-2-oxoethyl-forming) (rxn16682_c), EC 2.5.1.97
   2,4-Bis(acetamido)-2,4,6-trideoxy-beta-L-altropyranose + H2O + Phosphoenolpyruvate → 5,7-Bis(acetylamino)-3,5,7,9-tetradeoxy-L-glycero-alpha-L-manno-2-nonulopyranosonic acid + Phosphate  (cytosol)
   Genes: cste:H3L98_05395

24. CTP:pseudaminate cytidylyltransferase (rxn16684_c), EC 2.7.7.81
   CTP + 5,7-Bis(acetylamino)-3,5,7,9-tetradeoxy-L-glycero-alpha-L-manno-2-nonulopyranosonic acid → CMP-5,7-diacetamido-3,5,7,9-tetradeoxy-L-glycero-alpha-L-manno-non-2-ulopyranosonate + PPi + H+  (cytosol)
   Genes: vcc:FAZ90_14245

Genes: sale:EPH95_14850, len:LEP3755_23670, vvu:VV1_1667, vvy:VV0461, mpli:E1742_16830, vna:PN96_12155, cste:H3L98_05395, vha:VIBHAR_01306, vvu:VV2_1142, ppsc:EHS13_00590, vsc:VSVS12_00342, vag:N646_2167, cya:CYA_1151, vej:VEJY3_02465, vvl:VV93_v1c24540, amd:AMED_6675, vvm:VVMO6_02282, vvy:VVA1141, abra:BN85314460, vvm:VVMO6_00154, ahj:V469_07065, gho:AL542_04535, vcc:FAZ90_14245, vvu:VV2_1200, cni:Calni_0710, kie:NCTC12125_00623, vpd:VAPA_2c08090, vvy:VV1011, vvm:VVMO6_04530, vvu:VV1_2570, vph:VPUCM_0676, vct:JV59_38535